# Lipid metabolism > lipid degradation > fatty acid degradation > alternative beta-oxidation > monofunctional enoyl-CoA hydratase

Organism: Triticum aestivum
Source: MapMan bin assignment (PLAZA 5.0)

Genes assigned to this bin (3):
- LOC123104667 (enoyl-CoA hydratase 2, peroxisomal)
- LOC123112928 (enoyl-CoA hydratase 2, peroxisomal)
- LOC123122450 (enoyl-CoA hydratase 2, peroxisomal)

Identifier: 5.7.3.3.1
Parent bin: Lipid metabolism > lipid degradation > fatty acid degradation > alternative beta-oxidation
